RNA processing > RNA modification > tRNA methylation > TRM9-TRM112 tRNA uridine-methyltransferase complex > component TRM9
Prasinoderma coloniale, MapMan bin assignment (PLAZA 5.0)

Identifier: 16.5.7.4.1
Parent bin: RNA processing > RNA modification > tRNA methylation > TRM9-TRM112 tRNA uridine-methyltransferase complex

Genes assigned to this bin (1):
- PRCOL_00005291
